Organism: Oceaniradius stylonematis. Proteins placed by automatic annotation (unreviewed entries).

Sub-pathway: glutathione from L-cysteine and L-glutamate
Step 2 of 2: glutathione synthase (EC 6.3.2.3). Genes: gshB (DEM25_005130, A0A3A8ABH9)
  gamma-L-glutamyl-L-cysteine + glycine + ATP = glutathione + ADP + phosphate + H(+) [RHEA:13557]

Pathway: glutathione biosynthesis (sulfur metabolism) in Oceaniradius stylonematis.
